A KEGG organism pathway
Organism: Shewanella spartinae (Prokaryotes > Bacteria > other Gammaproteobacteria > Shewanella)
Projected from a reference pathway through KEGG orthologs, so not all of it need apply to this organism.

Interactions and regulation (reference wiring, genes placed by orthology)
  Key: -> activation, -| inhibition, => induced expression, =| repressed expression, --- binding, -+- dissociation, ..> indirect effect, -/- lost interaction, ... state change.
  Orthophosphate is linked to phoR (relation type not given)
  phoR -> phoB (phosphorylation)
  phoB => K0I31_05850 [ALP]/K0I31_05855 [ALP]/K0I31_16740 [ALP]
  Nitrate/Nitrite is linked to narQ (relation type not given)
  narQ -> K0I31_04285 [narP] (phosphorylation)
  Magnesium cation is linked to K0I31_12250 [phoQ]/K0I31_14015 [phoQ] (relation type not given)
  K0I31_12250 [phoQ]/K0I31_14015 [phoQ] -> K0I31_12245 [phoP]/K0I31_14010 [phoP] (phosphorylation)
  Polymyxin B is linked to K0I31_12250 [phoQ]/K0I31_14015 [phoQ] (relation type not given)
  Potassium cation is linked to envZ (relation type not given)
  envZ -> ompR (phosphorylation)
  ompR => K0I31_12930 [ompF]
  K0I31_00400 [rstB] -> K0I31_00405 [rstA]/K0I31_11540 [rstA] (phosphorylation)
  K0I31_18500 [cpxA] -> K0I31_18495 [cpxR] (phosphorylation)
  D-Glucose is linked to K0I31_13490 [rcsF] (relation type not given)
  csrA/K0I31_10290 [csrA] => barA
  barA -> uvrY (phosphorylation)
  Trimethylamine N-oxide is linked to torS (relation type not given)
  torS -> torR (phosphorylation)
  torR => torC; torA; torD
  K0I31_18150 [desK] -> K0I31_18155 [desR] (phosphorylation)
  glnD -> K0I31_05600 [glnB]
  K0I31_05600 [glnB] -> glnL
  glnL -> glnG (phosphorylation)
  glnG => glnA/K0I31_04935 [glnA]
  Nitrogen is linked to glnL (relation type not given)
  Succinate/(S)-Malate/L-Aspartate is linked to K0I31_07410 [dctB] (relation type not given)
  K0I31_07410 [dctB] -> K0I31_07405 [dctD] (phosphorylation)
  K0I31_17115 [rpoN] => K0I31_17770 [pilA]
  the complex of K0I31_00565 [cheA]/K0I31_07030 [cheA] + K0I31_11305 [aer] group (K0I31_11305 [aer], K0I31_13435 [aer], K0I31_00425 [mcp], K0I31_00555 [mcp], K0I31_01250 [mcp], K0I31_03045 [mcp], K0I31_04115 [mcp], K0I31_04450 [mcp], K0I31_04525 [mcp], K0I31_04680 [mcp], K0I31_06565 [mcp], K0I31_09645 [mcp], K0I31_11105 [mcp], K0I31_11600 [mcp], K0I31_11820 [mcp], K0I31_12005 [mcp], K0I31_13945 [mcp], K0I31_15100 [mcp], K0I31_15410 [mcp], K0I31_15420 [mcp], K0I31_15895 [mcp]) + K0I31_00560 [cheW]/K0I31_07050 [cheW]/K0I31_07055 [cheW] -> cheY/K0I31_00570 [cheY]; K0I31_00545 [cheB]/K0I31_07035 [cheB]; K0I31_06815 [cheV]/K0I31_07555 [cheV]/K0I31_11230 [cheV] (phosphorylation)
  K0I31_00545 [cheB]/K0I31_07035 [cheB] -| K0I31_11305 [aer] group (demethylation)
  K0I31_00550 [cheR]/K0I31_06820 [cheR] -> K0I31_11305 [aer] group (methylation)
  Colistin (INN)/Polymyxin B (INN) is linked to K0I31_04090 [parS] (relation type not given)
  Tetrathionate is linked to K0I31_03115 [ttrS] (relation type not given)
  K0I31_03115 [ttrS] -> K0I31_03110 [ttrR] (phosphorylation)
  K0I31_03110 [ttrR] => ttrA; K0I31_01285 [ttrB]
  Oxygen is linked to K0I31_16785 [fixL] (relation type not given)
  K0I31_06910 [flrA] => K0I31_06915 [flrB]
  K0I31_06915 [flrB] -> K0I31_06920 [flrC] (phosphorylation)
  K0I31_17115 [rpoN] => K0I31_06915 [flrB]
  Pyruvate -> K0I31_12140 [btsS]
  K0I31_12140 [btsS] -> btsR (phosphorylation)
  K0I31_17285 [regB] -> K0I31_17280 [regA] (phosphorylation)
  K0I31_17280 [regA] => petA; K0I31_02920 [CYTB]; K0I31_02925 [CYC1]; ccoN; ccoO; K0I31_10370 [ccoQ]; ccoP; K0I31_06535 [cydA]; cydB; cydX
  flgM -| K0I31_07015 [fliA]

Genes
  phoR (K0I31_14310): phosphate regulon sensor histidine kinase PhoR [K07636; EC 2.7.13.3]
  phoB (K0I31_14315): phosphate regulon transcriptional regulator PhoB [K07657]
  K0I31_05850: alkaline phosphatase [K01077; EC 3.1.3.1]
  K0I31_05855: alkaline phosphatase [K01077; EC 3.1.3.1]
  K0I31_16740: alkaline phosphatase [K01077; EC 3.1.3.1]
  K0I31_04235: alkaline phosphatase D family protein [K01113; EC 3.1.3.1]
  K0I31_14305: phosphate ABC transporter substrate-binding protein PstS family protein [K02040]
  K0I31_12250: GHKL domain-containing protein [K07637; EC 2.7.13.3]
  K0I31_14015: GHKL domain-containing protein [K07637; EC 2.7.13.3]
  K0I31_12245: response regulator [K07660]
  K0I31_14010: response regulator transcription factor [K07660]
  envZ (K0I31_18895): two-component system sensor histidine kinase EnvZ [K07638; EC 2.7.13.3]
  ompR (K0I31_18890): two-component system response regulator OmpR [K07659]
  K0I31_12930: porin [K09476]
  K0I31_18500: HAMP domain-containing protein [K07640; EC 2.7.13.3]
  K0I31_18495: response regulator [K07662]
  K0I31_00400: two-component sensor histidine kinase [K07639; EC 2.7.13.3]
  K0I31_00405: response regulator [K07661]
  K0I31_11540: response regulator transcription factor [K07661]
  K0I31_18310: efflux RND transporter periplasmic adaptor subunit [K07798]
  K0I31_18305: efflux RND transporter permease subunit [K07787]
  msrP (K0I31_11125): protein-methionine-sulfoxide reductase catalytic subunit MsrP [K07147; EC 1.8.-.-]
  msrQ (K0I31_11120): protein-methionine-sulfoxide reductase heme-binding subunit MsrQ [K17247]
  K0I31_06880: flagellin FliC [K02406]
  K0I31_06885: flagellin FliC [K02406]
  K0I31_07015: RNA polymerase sigma factor FliA [K02405]
  pomA (K0I31_14410): flagellar motor protein PomA [K02556]
  torS (K0I31_14590): TMAO reductase system sensor histidine kinase/response regulator TorS [K07647; EC 2.7.13.3]
  torR (K0I31_14600): two-component system response regulator TorR [K07772]
  torC (K0I31_14570): pentaheme c-type cytochrome TorC [K03532]
  torA (K0I31_14575): trimethylamine-N-oxide reductase TorA [K07811; EC 1.7.2.3]
  torD (K0I31_14580): molecular chaperone TorD [K03533]
  arcA (K0I31_03965): two-component system response regulator ArcA [K07773]
  K0I31_00590: COX15/CtaA family protein [K02259; EC 1.17.99.9]
  dnaA (K0I31_00005): chromosomal replication initiator protein DnaA [K02313]
  K0I31_04090: two-component sensor histidine kinase [K18072; EC 2.7.13.3]
  K0I31_15460: NAD-dependent malic enzyme [K00027; EC 1.1.1.38]
  K0I31_19735: ATP-binding cassette domain-containing protein [K09697; EC 7.2.2.4]
  K0I31_19740: ABC transporter permease subunit [K09696]
  K0I31_12140: sensor histidine kinase [K27882; EC 2.7.13.3]
  btsR (K0I31_12145): two-component system response regulator BtsR [K27883]
  narQ (K0I31_04290): nitrate/nitrite two-component system sensor histidine kinase NarQ [K07674; EC 2.7.13.3]
  K0I31_04285: response regulator [K07685]
  K0I31_13490: hypothetical protein [K06080]
  barA (K0I31_06075): two-component sensor histidine kinase BarA [K07678; EC 2.7.13.3]
  uvrY (K0I31_09410): UvrY/SirA/GacA family response regulator transcription factor [K07689]
  csrA (K0I31_06165): carbon storage regulator CsrA [K03563]
  K0I31_10290: carbon storage regulator [K03563]
  K0I31_10160: beta-lactamase family protein [K01467; EC 3.5.2.6]
  K0I31_18150: sensor histidine kinase [K07778; EC 2.7.13.3]
  K0I31_18155: response regulator transcription factor [K07693]
  K0I31_03295: hypothetical protein [K02651]
  K0I31_03315: pilus assembly protein [K02651]
  K0I31_03320: pilus assembly protein [K02651]
  cpaB (K0I31_03290): Flp pilus assembly protein CpaB [K02279]
  K0I31_03285: pilus assembly protein N-terminal domain-containing protein [K02280]
  tadA (K0I31_03280): Flp pilus assembly complex ATPase component TadA [K02283; EC 7.4.2.8]
  K0I31_03275: type II secretion system F family protein [K12510]
  K0I31_03270: type II secretion system F family protein [K12511]
  glnD (K0I31_13715): bifunctional uridylyltransferase/uridylyl-removing protein GlnD [K00990; EC 2.7.7.59]
  K0I31_05600: P-II family nitrogen regulator [K04751]
  glnL (K0I31_18445): nitrogen regulation protein NR(II) [K07708; EC 2.7.13.3]
  glnG (K0I31_18450): nitrogen regulation protein NR(I) [K07712]
  K0I31_04935: glutamine synthetase family protein [K01915; EC 6.3.1.2]
  glnA (K0I31_18415): glutamate--ammonia ligase [K01915; EC 6.3.1.2]
  K0I31_16080: TIGR00366 family protein [K02106]
  K0I31_08640: acetyl-CoA C-acyltransferase [K00626; EC 2.3.1.9]
  K0I31_07410: sensor histidine kinase [K10125; EC 2.7.13.3]
  K0I31_07405: sigma-54 dependent transcriptional regulator [K10126]
  K0I31_17115: RNA polymerase factor sigma-54 [K03092]
  K0I31_17770: prepilin-type N-terminal cleavage/methylation domain-containing protein [K02650]
  cybH (K0I31_09085): Ni/Fe-hydrogenase, b-type cytochrome subunit [K03620]
  K0I31_00550: protein-glutamate O-methyltransferase CheR [K00575; EC 2.1.1.80]
  K0I31_06820: protein-glutamate O-methyltransferase CheR [K00575; EC 2.1.1.80]
  K0I31_00425: methyl-accepting chemotaxis protein [K03406]
  K0I31_00555: PAS domain-containing protein [K03406]
  K0I31_01250: methyl-accepting chemotaxis protein [K03406]
  K0I31_03045: methyl-accepting chemotaxis protein [K03406]
  K0I31_04115: cache domain-containing protein [K03406]
  K0I31_04450: methyl-accepting chemotaxis protein [K03406]
  K0I31_04525: PAS domain-containing methyl-accepting chemotaxis protein [K03406]
  K0I31_04680: methyl-accepting chemotaxis protein [K03406]
  K0I31_06565: methyl-accepting chemotaxis protein [K03406]
  K0I31_09645: methyl-accepting chemotaxis protein [K03406]
  K0I31_11105: methyl-accepting chemotaxis protein [K03406]
  K0I31_11600: methyl-accepting chemotaxis protein [K03406]
  K0I31_11820: methyl-accepting chemotaxis protein [K03406]
  K0I31_12005: methyl-accepting chemotaxis protein [K03406]
  K0I31_13945: methyl-accepting chemotaxis protein [K03406]
  K0I31_15100: methyl-accepting chemotaxis protein [K03406]
  K0I31_15410: methyl-accepting chemotaxis protein [K03406]
  K0I31_15420: methyl-accepting chemotaxis protein [K03406]
  K0I31_15895: methyl-accepting chemotaxis protein [K03406]
  K0I31_11305: methyl-accepting chemotaxis protein [K03776]
  K0I31_13435: methyl-accepting chemotaxis protein [K03776]
  K0I31_00560: chemotaxis protein CheW [K03408]
  K0I31_07050: chemotaxis protein CheW [K03408]
  K0I31_07055: chemotaxis protein CheW [K03408]
  K0I31_00565: chemotaxis protein CheA [K03407; EC 2.7.13.3]
  K0I31_07030: chemotaxis protein CheA [K03407; EC 2.7.13.3]
  K0I31_00570: response regulator [K03413]
  cheY (K0I31_07020): chemotaxis response regulator CheY [K03413]
  K0I31_00545: chemotaxis response regulator protein-glutamate methylesterase [K03412; EC 3.1.1.61, 3.5.1.44]
  K0I31_07035: chemotaxis response regulator protein-glutamate methylesterase [K03412; EC 3.1.1.61, 3.5.1.44]
  K0I31_06815: chemotaxis protein CheV [K03415]
  K0I31_07555: chemotaxis protein CheV [K03415]
  K0I31_11230: chemotaxis protein CheV [K03415]
  K0I31_07320: sigma-54 dependent transcriptional regulator [K10912]
  K0I31_07425: TRAP transporter substrate-binding protein [K11688]
  K0I31_07420: TRAP transporter small permease [K11689]
  K0I31_07415: TRAP transporter large permease subunit [K11690]
  K0I31_03115: PhnD/SsuA/transferrin family substrate-binding protein [K13040; EC 2.7.13.3]
  K0I31_03110: response regulator [K13041]
  ttrA (K0I31_01290): tetrathionate reductase subunit TtrA [K08357]
  K0I31_01285: 4Fe-4S dicluster domain-containing protein [K08358]
  K0I31_16785: hypothetical protein [K14986; EC 2.7.13.3]
  K0I31_06910: sigma-54-dependent Fis family transcriptional regulator [K10941]
  K0I31_06915: HAMP domain-containing histidine kinase [K10942; EC 2.7.13.3]
  K0I31_06920: sigma-54 dependent transcriptional regulator [K10943]
  crp (K0I31_02990): cAMP-activated global transcriptional regulator CRP [K10914]
  glsB (K0I31_05690): glutaminase B [K01425; EC 3.5.1.2]
  K0I31_17285: sensor histidine kinase [K15011; EC 2.7.13.3]
  K0I31_17280: response regulator [K15012]
  petA (K0I31_02915): ubiquinol-cytochrome c reductase iron-sulfur subunit [K00411; EC 7.1.1.8]
  K0I31_02920: cytochrome bc complex cytochrome b subunit [K00412]
  K0I31_02925: cytochrome c1 [K00413]
  ccoN (K0I31_10360): cytochrome-c oxidase, cbb3-type subunit I [K00404; EC 7.1.1.9]
  ccoO (K0I31_10365): cytochrome-c oxidase, cbb3-type subunit II [K00405]
  K0I31_10370: CcoQ/FixQ family Cbb3-type cytochrome c oxidase assembly chaperone [K00407]
  ccoP (K0I31_10375): cytochrome-c oxidase, cbb3-type subunit III [K00406]
  K0I31_06535: cytochrome ubiquinol oxidase subunit I [K00425; EC 7.1.1.7]
  cydB (K0I31_06540): cytochrome d ubiquinol oxidase subunit II [K00426; EC 7.1.1.7]
  cydX (K0I31_06545): cytochrome bd-I oxidase subunit CydX [K00424; EC 7.1.1.7]
  K0I31_02095: TolC family protein [K12340]
  tolC (K0I31_02750): outer membrane channel protein TolC [K12340]
  K0I31_07095: SLBB domain-containing protein [K01991]
  K0I31_07290: polysaccharide export protein [K01991]
  K0I31_08240: low molecular weight phosphotyrosine protein phosphatase [K25307; EC 3.1.3.48]
  wecB (K0I31_07105): UDP-N-acetylglucosamine 2-epimerase (non-hydrolyzing) [K01791; EC 5.1.3.14]
  wecC (K0I31_07110): UDP-N-acetyl-D-mannosamine dehydrogenase [K02472; EC 1.1.1.336]
  flgM (K0I31_06805): flagellar biosynthesis anti-sigma factor FlgM [K02398]

This pathway is Two-component system - Shewanella spartinae.
KEGG pathway sspa02020
Class: Environmental Information Processing > Signal transduction
